Organism: Arabidopsis thaliana
Source: MapMan bin assignment (PLAZA 5.0)

Genes assigned to this bin (3):
- ASE1 (GLN phosphoribosyl pyrophosphate amidotransferase 1)
- ASE2 (GLN phosphoribosyl pyrophosphate amidotransferase 2)
- ASE3 (GLN phosphoribosyl pyrophosphate amidotransferase 3)

MapMan bin: Nucleotide metabolism > purines > ribonucleotide (RN) anabolism > phosphoribosyldiphosphate 5-amidotransferase
Identifier: 6.1.1.1
Parent bin: Nucleotide metabolism > purines > ribonucleotide (RN) anabolism
